# Hedgehog signaling pathway - fly - Anopheles coluzzii
KEGG pathway acoz04341
Organism: Anopheles coluzzii (Eukaryotes > Animals > Insects > Diptera)
Derived from the reference map by orthology, which does not show that the pathway is active here.
Only part of this genome's gene assignments is listed here.
Class: Environmental Information Processing > Signal transduction

Interactions and regulation (reference wiring, genes placed by orthology):
ptc inhibits smo.
hh binds 120961590 [BOI].
hh activates ptc by binding.
120961590 [BOI] binds ptc.
Su(fu) binds ci.
gish/120954584 [CSNK1E] activates ci by phosphorylation.
120949236 [GSK3B] activates ci by phosphorylation.
Smurf activates ptc.
Su(fu) inhibits ci.
Gprk2 activates smo by phosphorylation.
gish/120954584 [CSNK1E] activates smo by phosphorylation.
The complex of slmb + Cul1 + 120958433 [SKP1] + 120947991 [RBX1] ubiquitinates ci.
ci represses expression of rdx, ptc and 120958628 [EN].
The complex of Cul3 + rdx ubiquitinates ci.
ci induces expression of rdx, ptc and 120958628 [EN].

Genes:
120949236: glycogen synthase kinase 3 beta [K03083; EC 2.7.11.26]
120958433: S-phase kinase-associated protein 1 [K03094]
Cul1 (120955217): cullin 1 [K03347]
slmb (120952295): F-box and WD-40 domain protein 1/11 [K03362]
120947991: E3 ubiquitin-protein ligase RBX1 [K03868; EC 2.3.2.32]
Cul3 (120957936): cullin 3 [K03869]
Smurf (120954883): E3 ubiquitin-protein ligase SMURF2 isoform X1 [K04678; EC 2.3.2.26]
hh (120950882): protein hedgehog [K06224]
ptc (120955324): patched 1 [K06225]
smo (120957094): smoothened [K06226]
Su(fu) (120951802): suppressor of fused [K06229]
Gprk2 (120961119): G protein-coupled receptor kinase [K08291; EC 2.7.11.16]
gish (120948723): casein kinase 1, gamma [K08958; EC 2.7.11.1]
120954584: casein kinase 1, epsilon [K08960; EC 2.7.11.1]
120958628: segmentation polarity homeobox protein engrailed [K09319]
rdx (120953524): speckle-type POZ protein [K10523]
ci (120949975): transcriptional activator cubitus interruptus [K16799]
120961590: brother of ihog [K20245]
rasp (120948906): protein-cysteine N-palmitoyltransferase HHAT [K24678; EC 2.3.1.-]
disp (120961556): protein dispatched 1 [K24680]
